Glycolysis in Saccharothrix syringae

Class: Carbohydrate degradation. Proteins placed by automatic annotation (unreviewed entries).

Sub-pathway: D-glyceraldehyde 3-phosphate and glycerone phosphate from D-glucose
Step 2 of 4: glucose-6-phosphate isomerase (EC 5.3.1.9). Genes: pgi (EKG83_35670, A0A5Q0H763)
  alpha-D-glucose 6-phosphate = beta-D-fructose 6-phosphate [RHEA:11816]
Step 3 of 4: diphosphate--fructose-6-phosphate 1-phosphotransferase (EC 2.7.1.90). Genes: pfp (EKG83_08115, A0A5Q0GTN1)
  beta-D-fructose 6-phosphate + diphosphate = beta-D-fructose 1,6-bisphosphate + phosphate + H(+) [RHEA:13613]
Step 4 of 4: fructose-bisphosphate aldolase (EC 4.1.2.13). Genes: EKG83_45660 (A0A5Q0HD59)
  beta-D-fructose 1,6-bisphosphate = D-glyceraldehyde 3-phosphate + dihydroxyacetone phosphate [RHEA:14729]

Sub-pathway: D-glyceraldehyde 3-phosphate from glycerone phosphate
Step 1 of 1: triose-phosphate isomerase (EC 5.3.1.1). Genes: tpiA (EKG83_35725, A0A5Q0H887)
  D-glyceraldehyde 3-phosphate = dihydroxyacetone phosphate [RHEA:18585]

Sub-pathway: pyruvate from D-glyceraldehyde 3-phosphate
Step 2 of 5: phosphoglycerate kinase (EC 2.7.2.3). Genes: pgk (EKG83_35730, A0A5Q0H770)
  (2R)-3-phosphoglycerate + ATP = (2R)-3-phospho-glyceroyl phosphate + ADP [RHEA:14801]
Step 3 of 5: phosphoglycerate mutase (2,3-diphosphoglycerate-dependent) (EC 5.4.2.11); phosphoglycerate mutase (2,3-diphosphoglycerate-independent) (EC 5.4.2.12). Genes: gpmA (EKG83_44740, A0A5Q0HBR7)
  (2R)-2-phosphoglycerate = (2R)-3-phosphoglycerate [RHEA:15901]
Step 4 of 5: phosphopyruvate hydratase (EC 4.2.1.11). Genes: eno (EKG83_03555, A0A5Q0GSM5)
  (2R)-2-phosphoglycerate = phosphoenolpyruvate + H2O [RHEA:10164]
Step 5 of 5: pyruvate kinase (EC 2.7.1.40). Genes: pyk (EKG83_38345, A0A5Q0H8J8)
  pyruvate + ATP = phosphoenolpyruvate + ADP + H(+) [RHEA:18157]
